Glycogen metabolism in Oryzias javanicus

Class: Glycan biosynthesis. Proteins placed by automatic annotation (unreviewed entries).

Other members. Genes: OJAV_G00179620 (A0A3S2P8R3), OJAV_G00020960 (A0A437DHS9), OJAV_G00026520 (A0A437DJ47)
